Organism: Brachypodium distachyon
Source: MapMan bin assignment (PLAZA 5.0)

Component TFC1/Tau95 (1):
LOC100838866

Component TFC2/YY1 (2):
- LOC100834525 (zinc finger transcription factor YY1)
- LOC100832954 (zinc finger transcription factor YY1)

Promotor-binding component TFC3 (1):
- LOC100846116 (uncharacterized LOC100846116)

Component TFC4/Tau131 (1):
- LOC100831287 (general transcription factor 3C polypeptide 3)

Component TFC7/Tau55 (2):
- LOC100827200 (general transcription factor 3C polypeptide 6)
- LOC100833846 (uncharacterized LOC100833846)

MapMan bin: RNA biosynthesis > RNA polymerase III-dependent transcription > TFIIIc transcription factor complex
Identifier: 15.4.4
Parent bin: RNA biosynthesis > RNA polymerase III-dependent transcription
Child terms with annotated genes: RNA biosynthesis > RNA polymerase III-dependent transcription > TFIIIc transcription factor complex > component TFC1/Tau95 (1); RNA biosynthesis > RNA polymerase III-dependent transcription > TFIIIc transcription factor complex > component TFC2/YY1 (2); RNA biosynthesis > RNA polymerase III-dependent transcription > TFIIIc transcription factor complex > promotor-binding component TFC3 (1); RNA biosynthesis > RNA polymerase III-dependent transcription > TFIIIc transcription factor complex > component TFC4/Tau131 (1); RNA biosynthesis > RNA polymerase III-dependent transcription > TFIIIc transcription factor complex > component TFC7/Tau55 (2)
